Homologous recombination - Brucella suis 1330
KEGG pathway bms03440
Organism: Brucella suis 1330 (Prokaryotes > Bacteria > Alphaproteobacteria > Brucella)
Projected from a reference pathway through KEGG orthologs, so not all of it need apply to this organism.
Class: Genetic Information Processing > Replication and repair

[Genes]
recJ (BR1270): single-stranded-DNA-specific exonuclease RecJ [K07462; EC 3.1.-.-]
BR1102: single-stranded DNA-binding protein family [K03111]
recF (BR0003): recF protein [K03629]
BR0664: DNA repair protein RecO, putative [K03584]
recR (BR0032): recombination protein RecR [K06187]
recA (BR1202): recA protein [K03553]
polA (BR0123): DNA polymerase I [K02335; EC 2.7.7.7]
ruvA (BR1703): Holliday junction DNA helicase RuvA [K03550]
ruvB (BR1702): Holliday junction DNA helicase RuvB [K03551; EC 5.6.2.4]
ruvC (BR1704): crossover junction endodeoxyribonuclease RuvC [K01159; EC 3.1.21.10]
recG (BRA0581): ATP-dependent DNA helicase RecG [K03655; EC 5.6.2.4]
dnaE-2 (BR0825): DNA polymerase III, alpha subunit [K02337; EC 2.7.7.7]
dnaN (BR0002): DNA polymerase III, beta subunit [K02338; EC 2.7.7.7]
dnaX (BR0034): DNA polymerase III, gamma and tau subunits [K02343; EC 2.7.7.7]
BR2057: conserved hypothetical protein [K02340; EC 2.7.7.7]
BR0993: DNA polymerase III, delta prime subunit domain protein [K02341; EC 2.7.7.7]
dnaQ (BR2071): DNA polymerase III, epsilon subunit [K02342; EC 2.7.7.7]
BRA0626: exonuclease, putative [K02342; EC 2.7.7.7]
BRA1006: exonuclease, putative [K02342; EC 2.7.7.7]
BR0690: conserved hypothetical protein [K02339; EC 2.7.7.7]
priA (BR1804): primosomal protein N [K04066; EC 5.6.2.4]
